Gut microbiome atlas model msp_0995: Valine, leucine and isoleucine biosynthesis
Organism: unclassified Oribacterium (metagenomic species pangenome msp_0995)
12 reactions.
The model file names no subsystems; reactions are grouped by the subsystem or pathway that their identifiers have in BiGG, VMH, KEGG or MetaCyc, so a group may be only a fragment of its pathway.

- NADH + CO2 + 2-Oxobutyrate ⇌ NAD + D-erythro-3-Methylmalate in the cytosol. rxn00735 (EC 1.1.1.85), no gene assigned.
- H2O + Citraconate ⇌ D-erythro-3-Methylmalate in the cytosol. rxn02751, no gene assigned.
- H2O + Acetyl-CoA + 3-Methyl-2-oxobutanoate → CoA + H+ + 2-Isopropylmalate in the cytosol. 3-Carboxy-3-hydroxy-4-methylpentanoate 3-methyl-2-oxobutanoate-lyase (EC 2.3.3.13, 4.1.3.12), no gene assigned.
- 2-Isopropylmalate ⇌ H2O + 2-Isopropylmaleate in the cytosol. 2-Isopropylmalate hydro-lyase (EC 4.2.1.33), no gene assigned.
- 3-Isopropylmalate ⇌ H2O + 2-Isopropylmaleate in the cytosol. 3-Isopropylmalate hydro-lyase (EC 4.2.1.33), no gene assigned.
- D-Citramalate ⇌ H2O + Citraconate in the cytosol. (R)-2-Methylmalate hydro-lyase (EC 4.2.1.35), no gene assigned.
- NAD + 3-Isopropylmalate ⇌ NADH + H+ + 2-isopropyl-3-oxosuccinate in the cytosol. 3-Isopropylmalate:NAD+ oxidoreductase (EC 1.1.1.85), no gene assigned.
- NADPH + H+ + 2-Oxo-3-hydroxyisovalerate → NADP + 2,3-Dihydroxy-isovalerate in the cytosol. (R)-2,3-Dihydroxy-3-methylbutanoate:NADP+ oxidoreductase (EC 1.1.1.86), no gene assigned.
- Pyruvate + H+ + 2-Oxobutyrate → CO2 + 2-Aceto-2-hydroxybutanoate in the cytosol. 2-aceto-2-hydroxybutanoate synthase (EC 4.1.3.18), no gene assigned.
- 2-Aceto-2-hydroxybutanoate ⇌ (R)-3-Hydroxy-3-methyl-2-oxopentanoate in the cytosol. (S)-2-Aceto-2-hydroxybutanoate:NADP+ oxidoreductase (isomerizing) (EC 1.1.1.86, 5.4.99.3), no gene assigned.
- NADPH + H+ + (R)-3-Hydroxy-3-methyl-2-oxopentanoate → NADP + 2,3-Dihydroxy-3-methylvalerate in the cytosol. (R)-2,3-Dihydroxy-3-methylpentanoate:NADP+ oxidoreductase (EC 1.1.1.86), no gene assigned.
- 2,3-Dihydroxy-3-methylvalerate → H2O + 3MOP in the cytosol. (R)-2,3-Dihydroxy-3-methylpentanoate hydro-lyase (EC 4.2.1.9), no gene assigned.